# Coenzyme metabolism > tetrapyrrol biosynthesis > heme biosynthesis and modification > heme oxygenase

Organism: Triticum turgidum
Source: MapMan bin assignment (PLAZA 5.0)

Genes assigned to this bin (7):
TRITD1Av1G083260, TRITD2Av1G280970, TRITD2Bv1G246760, TRITD4Av1G146380, TRITD4Bv1G057360, TRITD7Av1G202350, TRITD7Bv1G155820

Identifier: 7.12.5.2
Parent bin: Coenzyme metabolism > tetrapyrrol biosynthesis > heme biosynthesis and modification
